Pathway: Selenocompound metabolism - Corynebacterium humireducens
KEGG pathway chm00450
Organism: Corynebacterium humireducens (Prokaryotes > Bacteria > Actinomycetota > Corynebacterium)
Genes are placed on KEGG's reference pathway by orthology. The organism may not use every step.
Class: Metabolism > Metabolism of other amino acids

## Reactions
  L-Selenocysteine => L-Alanine + Hydrogen selenide. L-Selenocysteine + Reduced acceptor <=> Hydrogen selenide + L-Alanine + Acceptor (R03599, EC 4.4.1.16). Catalysed by cysteine desulfurase / selenocysteine lyase: B842_06615.
  Selenate => Adenylyl selenate. ATP + Selenate <=> Diphosphate + Adenylyl selenate (R04929, EC 2.7.7.4). Catalysed by sulfate adenylyltransferase subunit 1: B842_11750; sulfate adenylyltransferase subunit 2: B842_11755.
  L-Selenocysteine => L-Selenocystathionine. O-Phosphorylhomoserine + L-Selenocysteine <=> L-Selenocystathionine + Orthophosphate (R04944, EC 2.5.1.48). Catalysed by cystathionine gamma-synthase: B842_10315.
  L-Selenocystathionine => Selenohomocysteine. L-Selenocystathionine + H2O <=> Selenohomocysteine + Ammonia + Pyruvate (R04941, EC 4.4.1.13). Catalysed by cysteine-S-conjugate beta-lyase: B842_09610.
  Selenohomocysteine => L-Selenomethionine. Selenohomocysteine + 5-Methyltetrahydropteroyltri-L-glutamate <=> L-Selenomethionine + Tetrahydropteroyltri-L-glutamate (R09365, EC 2.1.1.14). Catalysed by 5-methyltetrahydropteroyltriglutamate--homocysteine methyltransferase: B842_00105.
  L-Selenomethionine => Selenomethionyl-tRNA(Met). ATP + L-Selenomethionine + tRNA(Met) <=> AMP + Diphosphate + Selenomethionyl-tRNA(Met) (R04773, EC 6.1.1.10). Catalysed by methionyl-tRNA synthetase: B842_03940.
  L-Selenocysteine => L-Selenocystathionine. O-Succinyl-L-homoserine + L-Selenocysteine <=> L-Selenocystathionine + Succinate (R04946, EC 2.5.1.48). Catalysed by cystathionine gamma-synthase: B842_10315.
  Selenite => Hydrogen selenide. Hydrogen selenide + 3 NADP+ + 3 H2O <=> Selenite + 3 NADPH + 5 H+ (R03596, EC 1.8.1.9). Catalysed by thioredoxin reductase (NADPH): B842_12745.
  Methylselenic acid => Methaneselenol. 2 NADPH + 2 H+ + Methylselenic acid <=> 2 NADP+ + 2 H2O + Methaneselenol (R09372, EC 1.8.1.9). Catalysed by thioredoxin reductase (NADPH): B842_12745.
